Gut microbiome atlas model msp_0718: Reactions with no subsystem (part 3 of 3)
Organism: unclassified Rhodospirillales (metagenomic species pangenome msp_0718)
461 reactions.

308. diacylglycerol kinase (n-C18:0) (rxn08299), EC 2.7.1.107
   ATP + 1,2-Diacyl-sn-glycerol dioctadecanoyl → ADP + 1,2-dioctadecanoyl-sn-glycerol 3-phosphate  (cytosol)

309. diacylglycerol kinase (n-C18:1) (rxn08300), EC 2.7.1.107
   ATP + 1,2-Diacyl-sn-glycerol dioctadec-11-enoyl → ADP + 1,2-dioctadec-11-enoyl-sn-glycerol 3-phosphate  (cytosol)

310. enoyl-[acyl-carrier-protein] reductase (NADH) (n-C12:1) (rxn08386), EC 1.3.1.9
   NADH + H+ + trans-3-cis-5-dodecenoyl-[acyl-carrier protein] → NAD + cis-dodec-5-enoyl-[acyl-carrier protein]  (cytosol)

311. enoyl-[acyl-carrier-protein] reductase (NADPH) (n-C12:1) (rxn08387), EC 1.3.1.10
   NADPH + H+ + trans-3-cis-5-dodecenoyl-[acyl-carrier protein] → NADP + cis-dodec-5-enoyl-[acyl-carrier protein]  (cytosol)

312. enoyl-[acyl-carrier-protein] reductase (NADH) (n-C14:1) (rxn08390), EC 1.3.1.9
   NADH + H+ + trans-3-cis-7-myristoleoyl-[acyl-carrier protein] → NAD + Tetradecenoyl-ACP  (cytosol)

313. enoyl-[acyl-carrier-protein] reductase (NADPH) (n-C14:1) (rxn08391), EC 1.3.1.10
   NADPH + H+ + trans-3-cis-7-myristoleoyl-[acyl-carrier protein] → NADP + Tetradecenoyl-ACP  (cytosol)

314. enoyl-[acyl-carrier-protein] reductase (NADH) (n-C16:1) (rxn08394), EC 1.3.1.9
   NADH + H+ + trans-3-cis-9-palmitoleoyl-[acyl-carrier protein] → NAD + Hexadecenoyl-ACP  (cytosol)

315. enoyl-[acyl-carrier-protein] reductase (NADPH) (n-C16:1) (rxn08395), EC 1.3.1.10
   NADPH + H+ + trans-3-cis-9-palmitoleoyl-[acyl-carrier protein] → NADP + Hexadecenoyl-ACP  (cytosol)

316. enoyl-[acyl-carrier-protein] reductase (NADH) (n-C18:0) (rxn08396), EC 1.3.1.9
   NADH + H+ + trans-octadec-2-enoyl-[acyl-carrier protein] → NAD + Octadecanoyl-ACP  (cytosol)

317. enoyl-[acyl-carrier-protein] reductase (NADPH) (n-C18:0) (rxn08397), EC 1.3.1.10
   NADPH + H+ + trans-octadec-2-enoyl-[acyl-carrier protein] → NADP + Octadecanoyl-ACP  (cytosol)

318. enoyl-[acyl-carrier-protein] reductase (NADH) (n-C18:1) (rxn08398), EC 1.3.1.9
   NADH + H+ + trans-3-cis-11-vacceoyl-[acyl-carrier protein] → NAD + Octadecenoyl-ACP  (cytosol)

319. enoyl-[acyl-carrier-protein] reductase (NADPH) (n-C18:1) (rxn08399), EC 1.3.1.10
   NADPH + H+ + trans-3-cis-11-vacceoyl-[acyl-carrier protein] → NADP + Octadecenoyl-ACP  (cytosol)

320. fatty-acid-CoA ligase (decanoate transport via vectoral Co-A coupling) (rxn08448), EC 6.2.1.3
   ATP + CoA + H+ + Decanoate → PPi + AMP + Decanoyl-CoA  (cytosol)

321. fatty-acid-CoA ligase (hexanoate transport via vectoral Co-A coupling) (rxn08456), EC 6.2.1.3
   ATP + CoA + H+ + Hexanoate → PPi + AMP + Hexanoyl-CoA  (cytosol)

322. fatty-acid-CoA ligase (octanoate transport via vectoral Co-A coupling) (rxn08457), EC 6.2.1.3
   ATP + CoA + H+ + octanoate → PPi + AMP + Octanoyl-CoA  (cytosol)

323. Glycerophosphodiester phosphodiesterase (Glycerophosphoserine) (rxn08668), EC 3.1.4.46
   H2O + Glycerophosphoserine → L-Serine + Glycerol-3-phosphate  (cytosol)

324. Phosphatidylserine syntase (Ecoli) (rxn10111), EC 2.7.8.8
   L-Serine + CDP-diacylglycerol → CMP + phosphatidylserine (Ecoli)  (cytosol)

325. Phosphatidylserine decarboxylase (Ecoli) (rxn10110), EC 4.1.1.65
   H+ + phosphatidylserine (Ecoli) → CO2 + Phosphatidylethanolamine (Ecoli)  (cytosol)

326. Lysophospholipase L1 (2-acylglycerophosphoethanolamine, n-C12:0) (periplasm) (rxn08803), EC 3.1.1.5
   H2O + 1-Acyl-sn-glycero-3-phosphoethanolamine dodecanoyl → H+ + Glycerophosphoethanolamine + ddca  (cytosol)

327. Lysophospholipase L1 (2-acylglycerophosphoethanolamine, n-C14:0) (periplasm) (rxn08804), EC 3.1.1.5
   H2O + 1-Acyl-sn-glycero-3-phosphoethanolamine tetradecanoyl → H+ + Glycerophosphoethanolamine + Myristic acid  (cytosol)

328. Lysophospholipase L1 (2-acylglycerophosphoethanolamine, n-C14:1) (periplasm) (rxn08805), EC 3.1.1.5
   H2O + 1-Acyl-sn-glycero-3-phosphoethanolamine tetradec-7-enoyl → H+ + Glycerophosphoethanolamine + tetradecenoate  (cytosol)

329. Lysophospholipase L1 (2-acylglycerophosphoethanolamine, n-C16:0) (periplasm) (rxn08806), EC 3.1.1.5
   H2O + 1-Acyl-sn-glycero-3-phosphoethanolamine hexadecanoyl → H+ + Palmitate + Glycerophosphoethanolamine  (cytosol)

330. Lysophospholipase L1 (2-acylglycerophosphoethanolamine, n-C16:1) (periplasm) (rxn08807), EC 3.1.1.5
   H2O + 1-Acyl-sn-glycero-3-phosphoethanolamine hexadec-9-enoyl → H+ + Glycerophosphoethanolamine + hexadecenoate  (cytosol)

331. Lysophospholipase L1 (2-acylglycerophosphoethanolamine, n-C18:0) (periplasm) (rxn08808), EC 3.1.1.5
   H2O + H+ + L-2-Lysophosphatidylethanolamine → Glycerophosphoethanolamine + ocdca  (cytosol)

332. Lysophospholipase L1 (2-acylglycerophosphoethanolamine, n-C18:1) (periplasm) (rxn08809), EC 3.1.1.5
   H2O + L-2-Lysophosphatidylethanolamine → H+ + Glycerophosphoethanolamine + octadecenoate  (cytosol)

333. Lysophospholipase L1 (2-acylglycerophosphoglycerol, n-C12:0) (periplasm) (rxn08810), EC 3.1.1.5
   H2O + 1-Acyl-sn-glycero-3-phosphoglycerol dodecanoyl → H+ + ddca + Glycerophosphoglycerol  (cytosol)

334. Glycerophosphodiester phosphodiesterase (Glycerophosphoglycerol) (rxn08669), EC 3.1.4.46
   H2O + Glycerophosphoglycerol → Glycerol-3-phosphate + Glycerol  (cytosol)

335. Lysophospholipase L1 (2-acylglycerophosphoglycerol, n-C14:0) (periplasm) (rxn08811), EC 3.1.1.5
   H2O + 1-Acyl-sn-glycero-3-phosphoglycerol tetradecanoyl → H+ + Glycerophosphoglycerol + Myristic acid  (cytosol)

336. Lysophospholipase L1 (2-acylglycerophosphoglycerol, n-C14:1) (periplasm) (rxn08812), EC 3.1.1.5
   H2O + 1-Acyl-sn-glycero-3-phosphoglycerol tetradec-7-enoyl → H+ + Glycerophosphoglycerol + tetradecenoate  (cytosol)

337. Lysophospholipase L1 (2-acylglycerophosphoglycerol, n-C16:0) (periplasm) (rxn08813), EC 3.1.1.5
   H2O + 1-Acyl-sn-glycero-3-phosphoglycerol hexadecanoyl → H+ + Palmitate + Glycerophosphoglycerol  (cytosol)

338. Lysophospholipase L1 (2-acylglycerophosphoglycerol, n-C16:1) (periplasm) (rxn08814), EC 3.1.1.5
   H2O + 1-Acyl-sn-glycero-3-phosphoglycerol hexadec-9-enoyl → H+ + Glycerophosphoglycerol + hexadecenoate  (cytosol)

339. Lysophospholipase L1 (2-acylglycerophosphoglycerol, n-C18:0) (periplasm) (rxn08815), EC 3.1.1.5
   H2O + 1-Acyl-sn-glycero-3-phosphoglycerol octadecanoyl → H+ + ocdca + Glycerophosphoglycerol  (cytosol)

340. Lysophospholipase L1 (2-acylglycerophosphoglycerol, n-C18:1) (periplasm) (rxn08816), EC 3.1.1.5
   H2O + 1-Acyl-sn-glycero-3-phosphoglycerol octadec-11-enoyl → H+ + Glycerophosphoglycerol + octadecenoate  (cytosol)

341. Lysophospholipase L2 (2-acylglycerophosphotidate, n-C12:0) (rxn08817), EC 3.1.1.5
   H2O + 2-dodecanoyl-sn-glycerol 3-phosphate → H+ + Glycerol-3-phosphate + ddca  (cytosol)

342. Lysophospholipase L2 (2-acylglycerophosphotidate, n-C14:0) (rxn08818), EC 3.1.1.5
   H2O + 2-tetradecanoyl-sn-glycerol 3-phosphate → H+ + Glycerol-3-phosphate + Myristic acid  (cytosol)

343. Lysophospholipase L2 (2-acylglycerophosphotidate, n-C14:1) (rxn08819), EC 3.1.1.5
   H2O + 2-tetradec-7-enoyl-sn-glycerol 3-phosphate → H+ + Glycerol-3-phosphate + tetradecenoate  (cytosol)

344. Lysophospholipase L2 (2-acylglycerophosphotidate, n-C16:0) (rxn08820), EC 3.1.1.5
   H2O + 2-hexadecanoyl-sn-glycerol 3-phosphate → H+ + Glycerol-3-phosphate + Palmitate  (cytosol)

345. Lysophospholipase L2 (2-acylglycerophosphotidate, n-C16:1) (rxn08821), EC 3.1.1.5
   H2O + 2-hexadec-9-enoyl-sn-glycerol 3-phosphate → H+ + Glycerol-3-phosphate + hexadecenoate  (cytosol)

346. Lysophospholipase L2 (2-acylglycerophosphotidate, n-C18:0) (rxn08822), EC 3.1.1.5
   H2O + 2-octadecanoyl-sn-glycerol 3-phosphate → H+ + Glycerol-3-phosphate + ocdca  (cytosol)

347. Lysophospholipase L2 (2-acylglycerophosphotidate, n-C18:1) (rxn08823), EC 3.1.1.5
   H2O + 2-octadec-11-enoyl-sn-glycerol 3-phosphate → H+ + Glycerol-3-phosphate + octadecenoate  (cytosol)

348. Lysophospholipase L2 (2-acylglycerophosphoethanolamine, n-C12:0) (rxn08838), EC 3.1.1.5
   H2O + 2-Acyl-sn-glycero-3-phosphoethanolamine dodecanoyl → H+ + Glycerophosphoethanolamine + ddca  (cytosol)

349. Lysophospholipase L2 (2-acylglycerophosphoethanolamine, n-C14:0) (rxn08839), EC 3.1.1.5
   H2O + 2-Acyl-sn-glycero-3-phosphoethanolamine tetradecanoyl → H+ + Glycerophosphoethanolamine + Myristic acid  (cytosol)

350. Lysophospholipase L2 (2-acylglycerophosphoethanolamine, n-C14:1) (rxn08840), EC 3.1.1.5
   H2O + 2-Acyl-sn-glycero-3-phosphoethanolamine tetradec-7-enoyl → H+ + Glycerophosphoethanolamine + tetradecenoate  (cytosol)

351. Lysophospholipase L2 (2-acylglycerophosphoethanolamine, n-C16:0) (rxn08841), EC 3.1.1.5
   H2O + 2-Acyl-sn-glycero-3-phosphoethanolamine (n-C16:0) → H+ + Palmitate + Glycerophosphoethanolamine  (cytosol)

352. Lysophospholipase L2 (2-acylglycerophosphoethanolamine, n-C16:1) (rxn08842), EC 3.1.1.5
   H2O + 2-Acyl-sn-glycero-3-phosphoethanolamine hexadec-9-enoyl → H+ + Glycerophosphoethanolamine + hexadecenoate  (cytosol)

353. Lysophospholipase L2 (2-acylglycerophosphoethanolamine, n-C18:0) (rxn08843), EC 3.1.1.5
   H2O + 2-Acyl-sn-glycero-3-phosphoethanolamine (n-C18:0) → H+ + Glycerophosphoethanolamine + ocdca  (cytosol)

354. Lysophospholipase L2 (2-acylglycerophosphoethanolamine, n-C18:1) (rxn08844), EC 3.1.1.5
   H2O + 2-Acyl-sn-glycero-3-phosphoethanolamine octadec-11-enoyl → H+ + Glycerophosphoethanolamine + octadecenoate  (cytosol)

355. Lysophospholipase L2 (2-acylglycerophosphoglycerol, n-C12:0) (rxn08845), EC 3.1.1.5
   H2O + 2-Acyl-sn-glycero-3-phosphoglycerol dodecanoyl → H+ + ddca + Glycerophosphoglycerol  (cytosol)

356. Lysophospholipase L2 (2-acylglycerophosphoglycerol, n-C14:0) (rxn08846), EC 3.1.1.5
   H2O + 2-Acyl-sn-glycero-3-phosphoglycerol tetradecanoyl → H+ + Glycerophosphoglycerol + Myristic acid  (cytosol)

357. Lysophospholipase L2 (2-acylglycerophosphoglycerol, n-C14:1) (rxn08847), EC 3.1.1.5
   H2O + 2-Acyl-sn-glycero-3-phosphoglycerol tetradec-7-enoyl → H+ + Glycerophosphoglycerol + tetradecenoate  (cytosol)

358. Lysophospholipase L2 (2-acylglycerophosphoglycerol, n-C16:0) (rxn08848), EC 3.1.1.5
   H2O + 2-Acyl-sn-glycero-3-phosphoglycerol hexadecanoyl → H+ + Palmitate + Glycerophosphoglycerol  (cytosol)

359. Lysophospholipase L2 (2-acylglycerophosphoglycerol, n-C16:1) (rxn08849), EC 3.1.1.5
   H2O + 2-Acyl-sn-glycero-3-phosphoglycerol hexadec-9-enoyl → H+ + Glycerophosphoglycerol + hexadecenoate  (cytosol)

360. Lysophospholipase L2 (2-acylglycerophosphoglycerol, n-C18:0) (rxn08850), EC 3.1.1.5
   H2O + 2-Acyl-sn-glycero-3-phosphoglycerol octadecanoyl → H+ + ocdca + Glycerophosphoglycerol  (cytosol)

361. Lysophospholipase L2 (2-acylglycerophosphoglycerol, n-C18:1) (rxn08851), EC 3.1.1.5
   H2O + 2-Acyl-sn-glycero-3-phosphoglycerol octadec-11-enoyl → H+ + Glycerophosphoglycerol + octadecenoate  (cytosol)

362. Lysyl-tRNA synthetase (rxn08857), EC 6.1.1.6
   ATP + L-Lysine + H+ + tRNA(Lys) → PPi + AMP + L-Lysine-tRNA (Lys)  (cytosol)

363. murein L,D-carboxypeptidase (murein5px4p) (periplasm) (rxn08926), EC 3.4.17.13
   H2O + two disacharide linked murein units, pentapeptide crosslinked tetrapeptide (A2pm->D-ala) (middle of chain) ⇌ Ala-Ala + two disacharide linked murein units, tripeptide crosslinked tetrapeptide (A2pm->D-ala) (middle of chain)  (cytosol)

364. murein L,D-carboxypeptidase (murein5p5p) (periplasm) (rxn08928), EC 3.4.17.13
   H2O + two linked disacharide pentapeptide murein units (uncrosslinked, middle of chain) ⇌ Ala-Ala + two linked disacharide pentapeptide and tripeptide murein units (uncrosslinked, middle of chain)  (cytosol)

365. murein L,D-carboxypeptidase (murein5px3p) (periplasm) (rxn08930), EC 3.4.17.13
   H2O + two disacharide linked murein units, pentapeptide corsslinked tripeptide (A2pm->A2pm) (middle of chain) ⇌ Ala-Ala + two disacharide linked murein units, tripeptide crosslinked tripeptide (A2pm->A2pm) (middle of chain)  (cytosol)

366. 5'-nucleotidase (dIMP) (rxn09010), EC 3.1.3.5
   H2O + dIMP → Phosphate + H+ + Deoxyinosine  (cytosol)

367. nucleoside-triphosphatase (dITP) (rxn09011), EC 3.6.1.15
   H2O + dITP → Phosphate + H+ + dIDP  (cytosol)

368. nucleoside-triphosphatase (XTP) (rxn09012), EC 3.6.1.15
   H2O + XTP → Phosphate + H+ + XDP  (cytosol)

369. Nucleoside triphosphate tripolyhydrolase (rxn09016), EC 3.1.5.1
   H2O + GTP → H+ + Guanosine + Triphosphate  (cytosol)

370. phosphatidylglycerol phosphate phosphatase (n-C14:0) (rxn09101), EC 3.1.3.27
   H2O + Phosphatidylglycerophosphate didodecanoyl → Phosphate + H+ + Phosphatidylglycerol didodecanoyl  (cytosol)

371. phosphatidylglycerol phosphate phosphatase (n-C14:0) (rxn09102), EC 3.1.3.27
   H2O + Phosphatidylglycerophosphate ditetradecanoyl → Phosphate + H+ + Phosphatidylglycerol ditetradecanoyl  (cytosol)

372. phosphatidylglycerol phosphate phosphatase (n-C14:1) (rxn09103), EC 3.1.3.27
   H2O + Phosphatidylglycerophosphate ditetradec-7-enoyl → Phosphate + H+ + Phosphatidylglycerol ditetradec-7-enoyl  (cytosol)

373. phosphatidylglycerol phosphate phosphatase (n-C16:0) (rxn09104), EC 3.1.3.27
   H2O + Phosphatidylglycerophosphate dihexadecanoyl → Phosphate + H+ + Phosphatidylglycerol dihexadecanoyl  (cytosol)

374. phosphatidylglycerol phosphate phosphatase (n-C16:1) (rxn09105), EC 3.1.3.27
   H2O + Phosphatidylglycerophosphate dihexadec-9-enoyl → Phosphate + H+ + Phosphatidylglycerol dihexadec-9-enoyl  (cytosol)

375. phosphatidylglycerol phosphate phosphatase (n-C18:0) (rxn09106), EC 3.1.3.27
   H2O + Phosphatidylglycerophosphate dioctadecanoyl → Phosphate + H+ + Phosphatidylglycerol dioctadecanoyl  (cytosol)

376. phosphatidylglycerol phosphate phosphatase (n-C18:1) (rxn09107), EC 3.1.3.27
   H2O + Phosphatidylglycerophosphate dioctadec-11-enoyl → Phosphate + H+ + Phosphatidylglycerol dioctadec-11-enoyl  (cytosol)

377. polyphosphate kinase (rxn09176), EC 2.7.4.1
   ATP + Phosphate + H+ ⇌ ADP + PPi  (cytosol)

378. UDP-N-acetyl-D-glucosamine pyrophosphohydrolase (periplasm) (rxn09341), EC 3.6.1.45
   H2O + UDP-N-acetylglucosamine → UMP + N-Acetyl-D-glucosamine1-phosphate  (cytosol)

379. ATP:N-acetyl-D-glucosamine 1-phosphotransferase (rxn13990), EC 2.7.1.162
   ATP + N-Acetyl-D-glucosamine ⇌ ADP + N-Acetyl-D-glucosamine1-phosphate  (cytosol)

380. UDPgalactose pyrophosphohydrolase (rxn09348), EC 3.6.1.45
   H2O + UDP-galactose → UMP + D-Galactose 1-phosphate  (cytosol)

381. UDP-D-glucuronate pyrophosphohydrolase (periplasm) (rxn09355), EC 3.6.1.45
   H2O + UDPglucuronate → UMP + D-Glucuronate 1-phosphate  (cytosol)

382. 1,4-alpha-glucan branching enzyme (rxn09399), EC 2.4.1.18
   Amylose ⇌ Glycogen  (cytosol)

383. cpd00155 phosphorylase (rxn05740), EC 2.4.1.1
   Phosphate + H+ + Glycogen ⇌ Glucose-1-phosphate + glycogen(n-1)  (cytosol)

384. glycogen phosphorylase (rxn10363), EC 2.4.1.1
   Phosphate + H+ + branching glycogen ⇌ Glucose-1-phosphate + glycogen(n-1)branch  (cytosol)

385. glycogen synthase (UDPGlc) (rxn09398), EC 2.4.1.11
   UDP-glucose + glycogen(n-1) ⇌ UDP + Glycogen  (cytosol)

386. 1,4-alpha-glucan branching enzyme (glycogen -> bglycogen) (rxn08605), EC 2.4.1.18
   Glycogen ⇌ branching glycogen  (cytosol)

387. glutamate-5-semialdehyde dehydrogenase (rxn09412), EC 1.2.1.41
   NADH + L-Glutamyl 5-phosphate ⇌ NAD + Phosphate + L-Glutamate5-semialdehyde  (cytosol)

388. fatty-acid--CoA ligase (n-C26:0), peroxisomal (rxn09445), EC 6.2.1.3
   ATP + CoA + H+ + hexacosanoate → PPi + AMP + Hexacosanoyl-CoA  (cytosol)

389. fatty-acid--CoA ligase (n-C24:0), peroxisomal (rxn09446), EC 6.2.1.3
   ATP + CoA + H+ + tetracosanoate → PPi + AMP + Lignoceroyl-CoA  (cytosol)

390. fatty-acid--CoA ligase (octadecynoate) (rxn09447), EC 6.2.1.3
   ATP + CoA + H+ + octadecynoate → PPi + AMP + Octadecynoyl-CoA  (cytosol)

391. nucleoside-triphosphatase (dGTP) (rxn09516), EC 3.6.1.15
   H2O + dGTP → Phosphate + H+ + dGDP  (cytosol)

392. NADH dehydrogenase, mitochondrial (rxn09523), EC 1.6.99.3
   NADH + H+ + Ubiquinone-6 → NAD + Ubiquinol-6  (cytosol)

393. biotin synthase (rxn09531), EC 2.8.1.6
   S + Dethiobiotin → 2 H+ + BIOT  (cytosol)

394. 3',5'-cyclic-nucleotide phosphodiesterase (rxn09559), EC 3.1.4.17
   H2O + 3',5'-Cyclic CMP → CMP  (cytosol)

395. 3',5'-cyclic-nucleotide phosphodiesterase (rxn09560), EC 3.1.4.17
   H2O + 3',5'-Cyclic IMP → IMP  (cytosol)

396. alpha-amylase (rxn09952), EC 3.2.1.1
   Starch ⇌ Dextrin  (cytosol)

397. fatty-acid--CoA ligase (Iso-C16:1) (rxn10019), EC 6.2.1.3
   ATP + CoA + Fatty acid (Iso-C16:1) → PPi + AMP + Iso-C16:1 CoA  (cytosol)

398. fatty-acid--CoA ligase (anteiso-C17:1) (rxn10020), EC 6.2.1.3
   ATP + CoA + Fatty acid (Anteiso-C17:1) → PPi + AMP + Anteiso-C17:1 CoA  (cytosol)

399. fatty-acid--CoA ligase (Iso-C17:1) (rxn10021), EC 6.2.1.3
   ATP + CoA + Fatty acid (Iso-C17:1) → PPi + AMP + Iso-C17:1 CoA  (cytosol)

400. dCMP deaminase (CMP) (rxn10054), EC 3.5.4.12
   H2O + CMP + H+ → NH3 + UMP  (cytosol)

401. NAD kinase (GTP) (rxn10056), EC 2.7.1.23
   NAD + GTP → NADP + GDP  (cytosol)

402. NAD kinase (dGTP) (rxn10058), EC 2.7.1.23
   NAD + dGTP → NADP + dGDP  (cytosol)

403. NAD kinase (dTTP) (rxn10060), EC 2.7.1.23
   NAD + TTP → NADP + dTDP  (cytosol)

404. cob(I)alamin adenosyltransferase (rxn10091), EC 2.5.1.17
   H2O + ATP + Cbl ⇌ Phosphate + PPi + Calomide  (cytosol)

405. Phosphatidylglycerol phosphate phosphatase (Ecoli) (rxn10107), EC 3.1.3.27
   H2O + Phosphatidylglycerophosphate → Phosphate + H+ + Phospatidylglycerol (Ecoli)  (cytosol)

406. CDP-glycerol:poly(glycerophosphate) glycerophosphotransferase (rxn10192), EC 2.7.8.12
   45 CDPglycerol + N-Acetyl-beta-D-mannosaminyl-1,4-N-acetyl-D- glucosaminyldiphosphoundecaprenol → 45 CMP + Prenol-45n teichoic acid  (cytosol)

407. isoheptadecanoyl-phosphatidylserine decarboxylase (rxn10232), EC 4.1.1.65
   CO2 + Diisoheptadecanoylphosphatidylethanolamine → 2 H+ + Diisoheptadecanoylphosphatidylserine  (cytosol)

408. anteisoheptadecanoyl-phosphatidylserine decarboxylase (rxn10233), EC 4.1.1.65
   CO2 + Dianteisoheptadecanoylphosphatidylethanolamine → 2 H+ + Dianteisoheptadecanoylphosphatidylserine  (cytosol)

409. isotetradecanoyl-phosphatidylserine decarboxylase (rxn10234), EC 4.1.1.65
   CO2 + Diisotetradecanoylphosphatidylethanolamine → 2 H+ + Diisotetradecanoylphosphatidylserine  (cytosol)

410. isopentadecanoyl-phosphatidylserine decarboxylase (rxn10235), EC 4.1.1.65
   CO2 + Diisopentadecanoylphosphatidylethanolamine → 2 H+ + Diisopentadecanoylphosphatidylserine  (cytosol)

411. anteisopentadecanoyl-phosphatidylserine decarboxylase (rxn10236), EC 4.1.1.65
   CO2 + Dianteisopentadecanoylphosphatidylethanolamine → 2 H+ + Dianteisopentadecanoylphosphatidylserine  (cytosol)

412. isohexadecanoyl-phosphatidylserine decarboxylase (rxn10237), EC 4.1.1.65
   CO2 + Diisohexadecanoylphosphatidylethanolamine → 2 H+ + Diisohexadecanoylphosphatidylserine  (cytosol)

413. isoheptadecanoyl-Diacylglycerol kinase (rxn10253), EC 2.7.1.107
   ATP + 1,2-Diisoheptadecanoyl-sn-glycerol → ADP + 1,2-diisoheptadecanoyl-sn-glycerol 3-phosphate  (cytosol)

414. anteisoheptadecanoyl-Diacylglycerol kinase (rxn10254), EC 2.7.1.107
   ATP + 1,2-Dianteisoheptadecanoyl-sn-glycerol → ADP + 1,2-dianteisoheptadecanoyl-sn-glycerol 3-phosphate  (cytosol)

415. isotetradecanoyl-Diacylglycerol kinase (rxn10255), EC 2.7.1.107
   ATP + 1,2-Diisotetradecanoyl-sn-glycerol → ADP + 1,2-diisotetradecanoyl-sn-glycerol 3-phosphate  (cytosol)

416. isopentadecanoyl-Diacylglycerol kinase (rxn10256), EC 2.7.1.107
   ATP + 1,2-Diisopentadecanoyl-sn-glycerol → ADP + 1,2-diisopentadecanoyl-sn-glycerol 3-phosphate  (cytosol)

417. anteisopentadecanoyl-Diacylglycerol kinase (rxn10257), EC 2.7.1.107
   ATP + 1,2-Dianteisopentadecanoyl-sn-glycerol → ADP + 1,2-dianteisopentadecanoyl-sn-glycerol 3-phosphate  (cytosol)

418. isohexadecanoyl-Diacylglycerol kinase (rxn10258), EC 2.7.1.107
   ATP + 1,2-Diisohexadecanoyl-sn-glycerol → ADP + 1,2-diisohexadecanoyl-sn-glycerol 3-phosphate  (cytosol)

419. isoheptadecanoyl-Phosphatidylglycerophosphate phosphohydrolase (rxn10265), EC 3.1.3.27
   H2O + Diisoheptadecanoylphosphatidylglycerophosphate → Phosphate + H+ + Diisoheptadecanoylphosphatidylglycerol  (cytosol)

420. anteisoheptadecanoyl-Phosphatidylglycerophosphate phosphohydrolase (rxn10266), EC 3.1.3.27
   H2O + Dianteisoheptadecanoylphosphatidylglycerophosphate → Phosphate + H+ + Dianteisoheptadecanoylphosphatidylglycerol  (cytosol)

421. isotetradecanoyl-Phosphatidylglycerophosphate phosphohydrolase (rxn10267), EC 3.1.3.27
   H2O + Diisotetradecanoylphosphatidylglycerophosphate → Phosphate + H+ + Diisotetradecanoylphosphatidylglycerol  (cytosol)

422. isopentadecanoyl-Phosphatidylglycerophosphate phosphohydrolase (rxn10268), EC 3.1.3.27
   H2O + Diisopentadecanoylphosphatidylglycerophosphate → Phosphate + H+ + Diisopentadecanoylphosphatidylglycerol  (cytosol)

423. anteisopentadecanoyl-Phosphatidylglycerophosphate phosphohydrolase (rxn10269), EC 3.1.3.27
   H2O + Dianteisopentadecanoylphosphatidylglycerophosphate → Phosphate + H+ + Dianteisopentadecanoylphosphatidylglycerol  (cytosol)

424. isohexadecanoyl-Phosphatidylglycerophosphate phosphohydrolase (rxn10270), EC 3.1.3.27
   H2O + Diisohexadecanoylphosphatidylglycerophosphate → Phosphate + H+ + Diisohexadecanoylphosphatidylglycerol  (cytosol)

425. palmitoyl-lipoteichoic acid synthesis (n=24), linked, unsubstituted (rxn10289), EC 2.7.8.12
   24 CDPglycerol + Diglucosyl-1,2 dipalmitoylglycerol → 24 CMP + Palmitoyllipoteichoic acid (n=24), linked, unsubstituted  (cytosol)

426. myristoyl-lipoteichoic acid synthesis (n=24), linked, unsubstituted (rxn10290), EC 2.7.8.12
   24 CDPglycerol + Diglucosyl-1,2 dimyristoylglycerol → 24 CMP + Myristoyllipoteichoic acid (n=24), linked, unsubstituted  (cytosol)

427. stearoyl-lipoteichoic acid synthesis (n=24), linked, unsubstituted (rxn10291), EC 2.7.8.12
   24 CDPglycerol + Diglucosyl-1,2 distearoylglycerol → 24 CMP + Stearoyllipoteichoic acid (n=24), linked, unsubstituted  (cytosol)

428. isoheptadecanoyl-lipoteichoic acid synthesis (n=24), linked, unsubstituted (rxn10292), EC 2.7.8.12
   24 CDPglycerol + Diglucosyl-1,2 diisoheptadecanoylglycerol → 24 CMP + Isoheptadecanoyllipoteichoic acid (n=24), linked, unsubstituted  (cytosol)

429. anteisoheptadecanoyl-lipoteichoic acid synthesis (n=24), linked, unsubstituted (rxn10293), EC 2.7.8.12
   24 CDPglycerol + Diglucosyl-1,2 dianteisoheptadecanoylglycerol → 24 CMP + Anteisoheptadecanoyllipoteichoic acid (n=24), linked, unsubstituted  (cytosol)

430. isotetradecanoyl-lipoteichoic acid synthesis (n=24), linked, unsubstituted (rxn10294), EC 2.7.8.12
   24 CDPglycerol + Diglucosyl-1,2 diisotetradecanoylglycerol → 24 CMP + Isotetradecanoyllipoteichoic acid (n=24), linked, unsubstituted  (cytosol)

431. isopentadecanoyl-lipoteichoic acid synthesis (n=24), linked, unsubstituted (rxn10295), EC 2.7.8.12
   24 CDPglycerol + Diglucosyl-1,2 diisopentadecanoylglycerol → 24 CMP + Isopentadecanoyllipoteichoic acid (n=24), linked, unsubstituted  (cytosol)

432. anteisopentadecanoyl-lipoteichoic acid synthesis (n=24), linked, unsubstituted (rxn10296), EC 2.7.8.12
   24 CDPglycerol + Diglucosyl-1,2 dianteisopentadecanoylglycerol → 24 CMP + Anteisopentadecanoyllipoteichoic acid (n=24), linked, unsubstituted  (cytosol)

433. isohexadecanoyl-lipoteichoic acid synthesis (n=24), linked, unsubstituted (rxn10297), EC 2.7.8.12
   24 CDPglycerol + Diglucosyl-1,2 diisohexadecanoylglycerol → 24 CMP + Isohexadecanoyllipoteichoic acid (n=24), linked, unsubstituted  (cytosol)

434. fatty-acid--CoA ligase (Iso-C14:0) (rxn10404), EC 6.2.1.3
   ATP + CoA + H+ + fa1 → PPi + AMP + Iso-C14:0 CoA  (cytosol)

435. fatty-acid--CoA ligase (anteiso-C15:0) (rxn10405), EC 6.2.1.3
   ATP + CoA + H+ + fa4 → PPi + AMP + Anteiso-C15:0 CoA  (cytosol)

436. fatty-acid--CoA ligase (Iso-C15:0) (rxn10406), EC 6.2.1.3
   ATP + CoA + H+ + fa3 → PPi + AMP + Iso-C15:0 CoA  (cytosol)

437. fatty-acid--CoA ligase (Iso-C16:0) (rxn10407), EC 6.2.1.3
   ATP + CoA + H+ + fa6 → PPi + AMP + Iso-C16:0 CoA  (cytosol)

438. fatty-acid--CoA ligase (anteiso-C17:0) (rxn10408), EC 6.2.1.3
   ATP + CoA + H+ + fa12 → PPi + AMP + Anteiso-C17:0 CoA  (cytosol)

439. fatty-acid--CoA ligase (Iso-C17:0) (rxn10409), EC 6.2.1.3
   ATP + CoA + H+ + fa11 → PPi + AMP + Iso-C17:0 CoA  (cytosol)

440. S-Adenosyl-L-methionine:tRNA (guanine-N1-)-methyltransferase (rxn11548), EC 2.1.1.31
   S-Adenosyl-L-methionine + tRNA guanine → S-Adenosyl-homocysteine + H+ + tRNA containing N1-methylguanine  (cytosol)

441. S-Adenosyl-L-methionine:tRNA (guanine-N7-)-methyltransferase (rxn11550), EC 2.1.1.33
   S-Adenosyl-L-methionine + tRNA guanine → S-Adenosyl-homocysteine + tRNA containing N7-methylguanine  (cytosol)

442. rxn11599, EC 3.5.2.6
   H2O + Penicillin G → H+ + Benzylpenicilloic acid  (cytosol)

443. ferrochelatase (rxn12218)
   Fe2+ + Protoporphyrin ⇌ Heme + 2 H+  (cytosol)

444. adenine phosphoribosyltransferase (rxn12778), EC 2.4.2.7
   PPi + AICAR ⇌ PRPP + C04051  (cytosol)

445. Gly-Cys aminopeptidase (rxn12844), EC 3.4.11.2
   H2O + Gly-Cys → Glycine + L-Cysteine  (cytosol)

446. Gly-Leu aminopeptidase (rxn12845), EC 3.4.11.2
   H2O + Gly-Leu → Glycine + L-Leucine  (cytosol)

447. Gly-Phe aminopeptidase (rxn12846), EC 3.4.11.2
   H2O + Gly-Phe → Glycine + L-Phenylalanine  (cytosol)

448. Gly-Try aminopeptidase (rxn12847), EC 3.4.11.2
   H2O + Gly-Tyr → Glycine + L-Tyrosine  (cytosol)

449. 3-Hydroxybutyryl-CoA-hydratase (rxn13420)
   H2O + Crotonyl-CoA ⇌ 3-Hydroxybutyryl-CoA  (cytosol)

450. 3-Hydroxybutyryl-CoA-reductase (rxn13421)
   NAD + 3-Hydroxybutyryl-CoA ⇌ NADH + H+ + Acetoacetyl-CoA  (cytosol)

451. D-lactate dehydrogenase (rxn13717), EC 1.1.2.4
   D-Lactate + Menaquinone 7 → Pyruvate + mql7  (cytosol)

452. D-lactate dehydrogenase (rxn13718), EC 1.1.2.4
   D-Lactate + methylmenaquinone 7 → Pyruvate + methymenaquinol 7  (cytosol)

453. NADH dehydrogenase (methylmenaquinone7 & no proton) (rxn13728), EC 1.6.99.3
   NADH + H+ + methylmenaquinone 7 → NAD + methymenaquinol 7  (cytosol)

454. Spermidine dehydrogenase (rxn13906)
   4-Aminobutanal + 1,3-Propanediamine + FADH2 → H2O + FAD + Spermidine  (cytosol)

455. Peptidoglycan subunit synthesis (rxn13936)
   2 Undecaprenyl-diphospho-N-acetylmuramoyl--N-acetylglucosamine-L-ala-D-glu-meso-2-6-diaminopimeloyl-D-ala-D-ala → 2 H+ + 2 Bactoprenyl diphosphate + two linked disacharide pentapeptide murein units (uncrosslinked, middle of chain)  (cytosol)

456. [enzyme]-S-sulfanylcysteine:tRNA-uridine sulfurtransferase(ATP-hydrolysing) (rxn14132), EC 2.8.1.4
   ATP + tRNA uridine + C15812 ⇌ PPi + AMP + C15811 + tRNA containing s2U  (cytosol)

457. cysteine synthase (Thiosulfate) (rxn05733), EC 4.2.99.8, 2.5.1.47, 2.5.1.49
   H2S2O3 + O-Acetyl-L-serine + trdrd → Acetate + Sulfite + L-Cysteine + trdox  (cytosol)

458. peptide-methionine:thioredoxin-disulfide S-oxidoreductase (rxn07438), EC 1.8.4.12
   H2O + trdox + Peptide-L-methionine ⇌ trdrd + Peptide-L-methionine (R)-S-oxide  (cytosol)

459. 2'-Deoxyribonucleoside triphosphate:oxydized-thioredoxin (rxn06648), EC 1.17.4.2
   Ribonucleoside triphosphate + trdrd → H2O + 2'-Deoxyribonucleoside triphosphate + trdox  (cytosol)

460. Alditol:NAD+ 1-oxidoreductase (rxn06252), EC 1.1.1.21
   NADH + H+ + Aldose → NAD + Alditol  (cytosol)

461. Alditol:NADP+ 1-oxidoreductase (rxn06253), EC 1.1.1.21
   NADP + Alditol ⇌ NADPH + H+ + Aldose  (cytosol)